Organism: Oryza sativa Japonica Group
Source: MapMan bin assignment (MapMan store resource 541)

Component E1 (2):
LOC4335673, LOC4344403

Component E2 (2):
- LOC4335689 (dihydrolipoyllysine-residue succinyltransferase component of 2-oxoglutarate dehydrogenase complex 1, mitochondrial)
- LOC9266803 (dihydrolipoyllysine-residue succinyltransferase component of 2-oxoglutarate dehydrogenase complex 1, mitochondrial)

Dihydrolipoamide component E3 (2):
LOC4326980, LOC4337881

MapMan bin: Cellular respiration > tricarboxylic acid cycle > 2-oxoglutarate dehydrogenase complex
Identifier: 2.3.4
Parent bin: Cellular respiration > tricarboxylic acid cycle
Child terms with annotated genes: Cellular respiration > tricarboxylic acid cycle > 2-oxoglutarate dehydrogenase complex > component E1 (2); Cellular respiration > tricarboxylic acid cycle > 2-oxoglutarate dehydrogenase complex > component E2 (2); Cellular respiration > tricarboxylic acid cycle > 2-oxoglutarate dehydrogenase complex > dihydrolipoamide dehydrogenase component E3 (2)
